Nitrogen metabolism in Leptotrombidium deliense

Class: Energy metabolism. Proteins placed by automatic annotation (unreviewed entries).

Member: glutamate synthase (NADH) (EC 1.4.1.14). Genes: B4U80_10239 (A0A443SNJ6)
  2 L-glutamate + NAD(+) = L-glutamine + 2-oxoglutarate + NADH + H(+) [RHEA:13753]
